Pathway: Purine metabolism - Prevotella jejuni
KEGG pathway pje00230
Organism: Prevotella jejuni (Prokaryotes > Bacteria > Bacteroidota > Prevotella)
Genes are placed on KEGG's reference pathway by orthology. The organism may not use every step.
Class: Metabolism > Nucleotide metabolism

De novo purine biosynthesis, PRPP + glutamine => IMP (module M00048, partly present)
1) 5-Phospho-alpha-D-ribose 1-diphosphate + L-Glutamine => 5-Phosphoribosylamine. 5-Phosphoribosylamine + Diphosphate + L-Glutamate <=> L-Glutamine + 5-Phospho-alpha-D-ribose 1-diphosphate + H2O (R01072, EC 2.4.2.14). Catalysed by amidophosphoribosyltransferase: CRM71_04700.
2) 5-Phosphoribosylamine => 5'-Phosphoribosylglycinamide. ATP + 5-Phosphoribosylamine + Glycine <=> ADP + Orthophosphate + 5'-Phosphoribosylglycinamide (R04144, EC 6.3.4.13). Catalysed by phosphoribosylamine---glycine ligase: CRM71_10790.
3) 5'-Phosphoribosylglycinamide => 5'-Phosphoribosyl-N-formylglycinamide. Formate + ATP + 5'-Phosphoribosylglycinamide <=> ADP + Orthophosphate + 5'-Phosphoribosyl-N-formylglycinamide (R06974, EC 6.3.1.21). Catalysed by phosphoribosylglycinamide formyltransferase 2: CRM71_10280.
4) 5'-Phosphoribosyl-N-formylglycinamide => 2-(Formamido)-N1-(5'-phosphoribosyl)acetamidine. ATP + 5'-Phosphoribosyl-N-formylglycinamide + L-Glutamine + H2O <=> ADP + Orthophosphate + 2-(Formamido)-N1-(5'-phosphoribosyl)acetamidine + L-Glutamate (R04463, EC 6.3.5.3). Catalysed by phosphoribosylformylglycinamidine synthase: CRM71_01250.
5) 2-(Formamido)-N1-(5'-phosphoribosyl)acetamidine => Aminoimidazole ribotide. ATP + 2-(Formamido)-N1-(5'-phosphoribosyl)acetamidine <=> ADP + Orthophosphate + Aminoimidazole ribotide (R04208, EC 6.3.3.1). Catalysed by phosphoribosylformylglycinamidine cyclo-ligase: CRM71_10975.
6) Aminoimidazole ribotide => 5-Carboxyamino-1-(5-phospho-D-ribosyl)imidazole. Reaction R07404. No gene is listed for this step.
7) 5-Carboxyamino-1-(5-phospho-D-ribosyl)imidazole <=> 1-(5-Phospho-D-ribosyl)-5-amino-4-imidazolecarboxylate (R07405, EC 5.4.99.18). Catalysed by 5-(carboxyamino)imidazole ribonucleotide mutase: purE (CRM71_08565).
8) 1-(5-Phospho-D-ribosyl)-5-amino-4-imidazolecarboxylate <=> 1-(5'-Phosphoribosyl)-5-amino-4-(N-succinocarboxamide)-imidazole. ATP + 1-(5-Phospho-D-ribosyl)-5-amino-4-imidazolecarboxylate + L-Aspartate <=> ADP + Orthophosphate + 1-(5'-Phosphoribosyl)-5-amino-4-(N-succinocarboxamide)-imidazole (R04591, EC 6.3.2.6). Catalysed by phosphoribosylaminoimidazole-succinocarboxamide synthase: CRM71_10900.
9) 1-(5'-Phosphoribosyl)-5-amino-4-(N-succinocarboxamide)-imidazole <=> 1-(5'-Phosphoribosyl)-5-amino-4-imidazolecarboxamide. 1-(5'-Phosphoribosyl)-5-amino-4-(N-succinocarboxamide)-imidazole <=> Fumarate + 1-(5'-Phosphoribosyl)-5-amino-4-imidazolecarboxamide (R04559, EC 4.3.2.2). Catalysed by adenylosuccinate lyase: CRM71_06835.
10) 1-(5'-Phosphoribosyl)-5-amino-4-imidazolecarboxamide => 1-(5'-Phosphoribosyl)-5-formamido-4-imidazolecarboxamide. 10-Formyltetrahydrofolate + 1-(5'-Phosphoribosyl)-5-amino-4-imidazolecarboxamide <=> Tetrahydrofolate + 1-(5'-Phosphoribosyl)-5-formamido-4-imidazolecarboxamide (R04560, EC 2.1.2.3). Catalysed by phosphoribosylaminoimidazolecarboxamide formyltransferase / IMP cyclohydrolase: CRM71_02090.
11) 1-(5'-Phosphoribosyl)-5-formamido-4-imidazolecarboxamide <=> IMP. IMP + H2O <=> 1-(5'-Phosphoribosyl)-5-formamido-4-imidazolecarboxamide (R01127, EC 3.5.4.10). Catalysed by phosphoribosylaminoimidazolecarboxamide formyltransferase / IMP cyclohydrolase: CRM71_02090.

Guanine ribonucleotide biosynthesis, IMP => GDP,GTP (module M00050, partly present)
1) IMP => Xanthosine 5'-phosphate. IMP + NAD+ + H2O <=> Xanthosine 5'-phosphate + NADH + H+ (R01130, EC 1.1.1.205). Catalysed by IMP dehydrogenase: CRM71_06975.
2) Xanthosine 5'-phosphate => GMP. ATP + Xanthosine 5'-phosphate + Ammonia <=> AMP + Diphosphate + GMP (R01230, EC 6.3.5.2). Catalysed by GMP synthase (glutamine-hydrolysing): CRM71_05040. Alternatively: ATP + Xanthosine 5'-phosphate + L-Glutamine + H2O <=> AMP + Diphosphate + GMP + L-Glutamate (R01231, EC 6.3.5.2). Catalysed by GMP synthase (glutamine-hydrolysing): CRM71_05040.
3) GMP <=> GDP. ATP + GMP <=> ADP + GDP (R00332, EC 2.7.4.8). Catalysed by guanylate kinase: CRM71_01200.
4) GDP <=> GTP. Reaction R00330. No gene is listed for this step.

Adenine ribonucleotide degradation, AMP => Urate (module M00958, partly present)
1) AMP => IMP. Reaction R00181. No gene is listed for this step.
2) IMP => Inosine. IMP + H2O <=> Inosine + Orthophosphate (R01126, EC 3.1.3.5). Catalysed by 5'-nucleotidase: CRM71_02125; 5'/3'-nucleotidase: CRM71_06140.
3) From the substrate of step 1: AMP => Adenosine. AMP + H2O <=> Adenosine + Orthophosphate (R00183, EC 3.1.3.5). Catalysed by 5'-nucleotidase: CRM71_02125; 5'/3'-nucleotidase: CRM71_06140.
4) Adenosine => Inosine. Adenosine + H2O <=> Inosine + Ammonia (R01560, EC 3.5.4.4). Catalysed by purine-nucleoside/S-methyl-5'-thioadenosine phosphorylase / adenosine deaminase: CRM71_02075.
5) Inosine <=> Hypoxanthine. Inosine + Orthophosphate <=> Hypoxanthine + alpha-D-Ribose 1-phosphate (R01863, EC 2.4.2.1). Catalysed by purine-nucleoside phosphorylase: CRM71_04150; purine-nucleoside/S-methyl-5'-thioadenosine phosphorylase / adenosine deaminase: CRM71_02075.
6) Hypoxanthine => Xanthine. Reaction R01768 or R01769. No gene is listed for this step.
7) Xanthine => Urate. Reaction R02103 or R02107. No gene is listed for this step.

Adenine ribonucleotide biosynthesis, IMP => ADP,ATP (module M00049, partly present)
1) IMP => N6-(1,2-Dicarboxyethyl)-AMP. GTP + IMP + L-Aspartate <=> GDP + Orthophosphate + N6-(1,2-Dicarboxyethyl)-AMP (R01135, EC 6.3.4.4). Catalysed by adenylosuccinate synthase: CRM71_03985.
2) N6-(1,2-Dicarboxyethyl)-AMP => AMP. N6-(1,2-Dicarboxyethyl)-AMP <=> Fumarate + AMP (R01083, EC 4.3.2.2). Catalysed by adenylosuccinate lyase: CRM71_06835.
3) AMP <=> ADP. ATP + AMP <=> 2 ADP (R00127, EC 2.7.4.3). Catalysed by adenylate kinase: CRM71_02065.
4) ADP <=> ATP. Reaction R00331. No gene is listed for this step.

Guanine ribonucleotide degradation, GMP => Urate (module M00959, partly present)
1) GMP => Guanosine. GMP + H2O <=> Guanosine + Orthophosphate (R01227, EC 3.1.3.5). Catalysed by 5'-nucleotidase: CRM71_02125; 5'/3'-nucleotidase: CRM71_06140.
2) Guanosine <=> Guanine. Guanosine + Orthophosphate <=> Guanine + alpha-D-Ribose 1-phosphate (R02147, EC 2.4.2.1). Catalysed by purine-nucleoside phosphorylase: CRM71_04150; purine-nucleoside/S-methyl-5'-thioadenosine phosphorylase / adenosine deaminase: CRM71_02075.
3) Guanine => Xanthine. Guanine + H2O <=> Xanthine + Ammonia (R01676, EC 3.5.4.3). Catalysed by guanine deaminase: CRM71_14950.
4) Xanthine => Urate. Reaction R02103 or R02107. No gene is listed for this step.

Further reactions
  D-Ribose 5-phosphate => 5-Phospho-alpha-D-ribose 1-diphosphate. ATP + D-Ribose 5-phosphate <=> AMP + 5-Phospho-alpha-D-ribose 1-diphosphate (R01049, EC 2.7.6.1). Catalysed by ribose-phosphate pyrophosphokinase: CRM71_09625.
  1-(5'-Phosphoribosyl)-5-amino-4-imidazolecarboxamide <=> 5-Amino-4-imidazolecarboxyamide. 1-(5'-Phosphoribosyl)-5-amino-4-imidazolecarboxamide + Diphosphate <=> 5-Amino-4-imidazolecarboxyamide + 5-Phospho-alpha-D-ribose 1-diphosphate (R04378, EC 2.4.2.7). Catalysed by adenine phosphoribosyltransferase: CRM71_08665.
  Hypoxanthine => IMP. IMP + Diphosphate <=> Hypoxanthine + 5-Phospho-alpha-D-ribose 1-diphosphate (R01132, EC 2.4.2.8). Catalysed by hypoxanthine phosphoribosyltransferase: hpt (CRM71_02060).
  Adenine <=> Deoxyadenosine. Deoxyadenosine + Orthophosphate <=> Adenine + 2-Deoxy-D-ribose 1-phosphate (R02557, EC 2.4.2.1). Catalysed by purine-nucleoside phosphorylase: CRM71_04150.
  Deoxyadenosine => dAMP. ATP + Deoxyadenosine <=> ADP + dAMP (R02089, EC 2.7.1.76). Catalysed by deoxyadenosine/deoxycytidine kinase: CRM71_09355, CRM71_09360.
  dAMP <=> dADP. ATP + dAMP <=> ADP + dADP (R01547, EC 2.7.4.3). Catalysed by adenylate kinase: CRM71_02065.
  dAMP <=> Deoxyadenosine. dAMP + H2O <=> Deoxyadenosine + Orthophosphate (R02088, EC 3.1.3.5). Catalysed by 5'-nucleotidase: CRM71_02125; 5'/3'-nucleotidase: CRM71_06140.
  Deoxyinosine <=> Hypoxanthine. Deoxyinosine + Orthophosphate <=> Hypoxanthine + 2-Deoxy-D-ribose 1-phosphate (R02748, EC 2.4.2.1). Catalysed by purine-nucleoside phosphorylase: CRM71_04150.
  AMP <=> Adenine. AMP + Diphosphate <=> Adenine + 5-Phospho-alpha-D-ribose 1-diphosphate (R00190, EC 2.4.2.7). Catalysed by adenine phosphoribosyltransferase: CRM71_08665.
  Adenosine <=> Adenine. Adenosine + Orthophosphate <=> Adenine + alpha-D-Ribose 1-phosphate (R01561, EC 2.4.2.1). Catalysed by purine-nucleoside phosphorylase: CRM71_04150; purine-nucleoside/S-methyl-5'-thioadenosine phosphorylase / adenosine deaminase: CRM71_02075.
  Xanthine => Xanthosine 5'-phosphate. Xanthosine 5'-phosphate + Diphosphate <=> Xanthine + 5-Phospho-alpha-D-ribose 1-diphosphate (R02142, EC 2.4.2.22, 2.4.2.8). Catalysed by hypoxanthine phosphoribosyltransferase: hpt; xanthine phosphoribosyltransferase: xpt (CRM71_02455).
  Xanthosine 5'-phosphate => Xanthosine. Xanthosine 5'-phosphate + H2O <=> Xanthosine + Orthophosphate (R02719, EC 3.1.3.5). Catalysed by 5'-nucleotidase: CRM71_02125; 5'/3'-nucleotidase: CRM71_06140.
  Xanthosine <=> Xanthine. Xanthosine + Orthophosphate <=> Xanthine + alpha-D-Ribose 1-phosphate (R02297, EC 2.4.2.1). Catalysed by purine-nucleoside phosphorylase: CRM71_04150.
  ADP => dADP. dADP + Thioredoxin disulfide + H2O <=> Thioredoxin + ADP (R02017, EC 1.17.4.1). Catalysed by ribonucleoside-diphosphate reductase alpha chain: CRM71_08475, CRM71_14210; ribonucleoside-diphosphate reductase beta chain: CRM71_08480.
  ATP => dATP. ATP + Formate <=> dATP + CO2 + H2O (R11634, EC 1.1.98.6). Catalysed by ribonucleoside-triphosphate reductase (formate): nrdD (CRM71_04175).
  Guanine => GMP. GMP + Diphosphate <=> Guanine + 5-Phospho-alpha-D-ribose 1-diphosphate (R01229, EC 2.4.2.22, 2.4.2.8). Catalysed by hypoxanthine phosphoribosyltransferase: hpt; xanthine phosphoribosyltransferase: xpt.
  GDP => dGDP. dGDP + Thioredoxin disulfide + H2O <=> GDP + Thioredoxin (R02019, EC 1.17.4.1). Catalysed by ribonucleoside-diphosphate reductase alpha chain: CRM71_08475, CRM71_14210; ribonucleoside-diphosphate reductase beta chain: CRM71_08480.
  dGTP => dGMP. dGTP + H2O <=> dGMP + Diphosphate (R01855, EC 3.6.1.-). Catalysed by XTP/dITP diphosphohydrolase: CRM71_08600.
  dGMP <=> Deoxyguanosine. dGMP + H2O <=> Deoxyguanosine + Orthophosphate (R01968, EC 3.1.3.5). Catalysed by 5'-nucleotidase: CRM71_02125; 5'/3'-nucleotidase: CRM71_06140.
  dGMP <=> dGDP. ATP + dGMP <=> ADP + dGDP (R02090, EC 2.7.4.8). Catalysed by guanylate kinase: CRM71_01200.
  N6-Succino-2-amino-2'-deoxyadenylate => dZMP. N6-Succino-2-amino-2'-deoxyadenylate <=> dZMP + Fumarate (R12851, EC 4.3.2.2). Catalysed by adenylosuccinate lyase: CRM71_06835.
  dZMP => dZDP. dZMP + ATP <=> dZDP + ADP (R12852, EC 2.7.4.8). Catalysed by guanylate kinase: CRM71_01200.
  Deoxyguanosine <=> Guanine. Deoxyguanosine + Orthophosphate <=> Guanine + 2-Deoxy-D-ribose 1-phosphate (R01969, EC 2.4.2.1). Catalysed by purine-nucleoside phosphorylase: CRM71_04150.
  dGTP => Deoxyguanosine. dGTP + H2O <=> Deoxyguanosine + Triphosphate (R01856, EC 3.1.5.1). Catalysed by dGTPase: CRM71_07340.
  GTP => Guanosine 3'-diphosphate 5'-triphosphate. ATP + GTP <=> AMP + Guanosine 3'-diphosphate 5'-triphosphate (R00429, EC 2.7.6.5). Catalysed by GTP diphosphokinase / guanosine-3',5'-bis(diphosphate) 3'-diphosphatase: CRM71_06165, CRM71_10820.
  Guanosine 3',5'-bis(diphosphate) <=> GDP. Guanosine 3',5'-bis(diphosphate) + H2O <=> GDP + Diphosphate (R00336, EC 3.1.7.2). Catalysed by GTP diphosphokinase / guanosine-3',5'-bis(diphosphate) 3'-diphosphatase: CRM71_06165, CRM71_10820.
  GTP => dGTP. GTP + Formate <=> dGTP + CO2 + H2O (R11633, EC 1.1.98.6). Catalysed by ribonucleoside-triphosphate reductase (formate): nrdD.
  ITP => IMP. ITP + H2O <=> IMP + Diphosphate (R00720, EC 3.6.1.66). Catalysed by XTP/dITP diphosphohydrolase: CRM71_08600.
  ADP-ribose => D-Ribose 5-phosphate. ADP-ribose + H2O <=> AMP + D-Ribose 5-phosphate (R01054, EC 3.6.1.13, 3.6.1.-). Catalysed by ADP-ribose diphosphatase: CRM71_03945.
  alpha-D-Ribose 1-phosphate <=> D-Ribose 5-phosphate (R01057, EC 5.4.2.2). Catalysed by phosphoglucomutase: CRM71_10020.
  XTP => Xanthosine 5'-phosphate. XTP + H2O <=> Xanthosine 5'-phosphate + Diphosphate (R02720, EC 3.6.1.66). Catalysed by XTP/dITP diphosphohydrolase: CRM71_08600.
  dITP => 2'-Deoxyinosine 5'-phosphate. dITP + H2O <=> 2'-Deoxyinosine 5'-phosphate + Diphosphate (R03531, EC 3.6.1.66). Catalysed by XTP/dITP diphosphohydrolase: CRM71_08600.
  2',3'-Cyclic AMP => 3'-AMP. 2',3'-Cyclic AMP + H2O <=> 3'-AMP (R03537, EC 3.1.4.16). Catalysed by 2',3'-cyclic-nucleotide 2'-phosphodiesterase / 3'-nucleotidase: CRM71_04500.
  3'-AMP => Adenosine. 3'-AMP + H2O <=> Adenosine + Orthophosphate (R01562, EC 3.1.3.6). Catalysed by 2',3'-cyclic-nucleotide 2'-phosphodiesterase / 3'-nucleotidase: CRM71_04500; 5'/3'-nucleotidase: CRM71_06140.
  2',3'-Cyclic GMP => Guanosine 3'-phosphate. 2',3'-Cyclic GMP + H2O <=> Guanosine 3'-phosphate (R05135, EC 3.1.4.16). Catalysed by 2',3'-cyclic-nucleotide 2'-phosphodiesterase / 3'-nucleotidase: CRM71_04500.
  Guanosine 3'-phosphate => Guanosine. Guanosine 3'-phosphate + H2O <=> Guanosine + Orthophosphate (R02148, EC 3.1.3.6). Catalysed by 2',3'-cyclic-nucleotide 2'-phosphodiesterase / 3'-nucleotidase: CRM71_04500; 5'/3'-nucleotidase: CRM71_06140.

Modules complete in this genome
  PRPP biosynthesis, ribose-5P => PRPP (M00005)
